Pyridoxal 5'-phosphate salvage in Streptomyces malaysiensis

Class: Cofactor metabolism. Proteins placed by automatic annotation (unreviewed entries).

Sub-pathway: pyridoxal 5'-phosphate from pyridoxine 5'-phosphate
Step 1 of 1: pyridoxal 5'-phosphate synthase (EC 1.4.3.5). Genes: pdxH (SMF913_14151, A0A2J7ZCX9)
  pyridoxine 5'-phosphate + O2 = pyridoxal 5'-phosphate + H2O2 [RHEA:15149]
  pyridoxamine 5'-phosphate + O2 + H2O = pyridoxal 5'-phosphate + H2O2 + NH4(+) [RHEA:15817]
